Organism: Oryza glaberrima
Source: OglaberrimaCyc enzyme list, placed on PMN pathways by enzyme name (computationally predicted pathway/genome database)

Reactions in order:
1. geranyl diphosphate + 3-methylbut-3-en-1-yl diphosphate => (2E,6E)-farnesyl diphosphate + diphosphate (EC 2.5.1.10)
   enzyme: farnesyl diphosphate synthase, encoded by ORGLA04G0242900, ORGLA04G0243000, ORGLA05G0210300, ORGLA01G0226700, ORGLA01G0230300, ORGLA07G0257100
2. (2E,6E)-farnesyl diphosphate + 3-methylbut-3-en-1-yl diphosphate => 2-cis,6-trans,10-trans-geranylgeranyl diphosphate + diphosphate (EC 2.5.1)
   no enzyme is linked to this step in the database
3. a di-trans, poly-cis-polyisoprenyl diphosphate + 3-methylbut-3-en-1-yl diphosphate => diphosphate + a di-trans, poly-cis-polyisoprenyl diphosphate (EC 2.5.1)
   no enzyme is linked to this step in the database
   follows step 1
4. an all-trans-polyisoprenyl diphosphate + 3-methylbut-3-en-1-yl diphosphate => an all-trans-polyisoprenyl diphosphate + diphosphate (EC 2.5.1)
   no enzyme is linked to this step in the database
   follows step 1

Genes (6): ORGLA04G0242900, ORGLA04G0243000, ORGLA05G0210300, ORGLA01G0226700, ORGLA01G0230300, ORGLA07G0257100

The pathway described above is: polyisoprenoid biosynthesis

Identifier: PWYQT-4449
Pathway class: Cofactor, Carrier, and Vitamin Biosynthesis
Linked pathways: geranyl diphosphate -> geranyl diphosphate biosynthesis; all-trans-nonaprenyl diphosphate -> plastoquinol-9 biosynthesis I

Summary (from the reference record of this pathway):
General Information: Polyisoprenoid alcohols, such as polyisoprenols, are ubiquitous (even though they can be minor components) in membranes of most living organisms from bacteria, plants and mammals. They are hydrophobic linear polymers, consisting of up to twenty isoprene residues or a hundred carbon atoms (or many more in plants especially), linked head-to-tail, with a hydroxy group at one end (α-residue) and a hydrogen atom at the other (ω-end). In, polyprenols the α-residue has a double bond, which distinguishes them from the a dolichols (or dihydropolyprenols) where the double bond in the α-residue is hydroxylated. Polyisoprenoid alcohols are further differentiated by the geometrical configuration of the double bonds into three subgroups: (i) ω-di-trans-poly-cis-α, ω-tri-trans-poly-cis-α (rubber) (both subgroups are represented by the a cis,trans-polyisoprenyl diphosphate branch of this pathway), and ω-all-trans-α (an all-trans-polyisoprenyl diphosphate branch). For many years, it was assumed that polyprenols were only present in bacteria and plants, especially photosynthetic tissues, whereas dolichols were found in mammals or yeasts, but it is now known that dolichols can also occur at low levels in bacteria and plants and polyprenols in animal cells. Within a given species, components of one chain-length may predominate, but other homologues are usually present. The chain length of the main polyisoprenoid alcohols varies from 11 isoprene units in eubacteria, to 16 or 17 in Drosophila, 15 and 16 in yeasts, 19 in hamsters and 20 in pigs and humans. In plants, the range is from 8 to 22 units, but some species of plant have an additional class of polyprenols with up to 5000 units (rubbers [PMID 10803889]). In tissues, polyisoprenoid alcohols can be present in the free form, esterified with acetate or fatty acids, phosphorylated or monoglycosylated phosphorylated (various forms), depending on species and tissue. In Arabidopsis and many other higher plants, one of the most common trans-polyisoprenol is all-trans-nonaprenyl diphosphate, which contains nine isoprene units and is essential in the biosynthesis of plant quinones, such as ubiquinone-9 (UQ-9) and plastoquinone-9 (PQ-9) [PMID 12437513]. Plastoquinone and ubiquinone are known to be major prenylquinones in plants. Plastoquinone is essential for photosynthetic electron transfer in the chloroplast and ubiquinone is essential for respiratory electron transfer in the mitochondrion. Both quinones have the isoprenylated tail in the quinone structure moiety and the length of the prenyl side chain differs between species. Most plants possess nine or 10 units of the isoprenoid side chain of plastoquinone and ubiquinone: Arabidopsis contains PQ-9 and UQ-9. Two polyprenyl diphosphate synthases catalyzing this reaction have been identified in Arabidopsis (SPS1 and SPS2). SPS1 was shown to catalyze the formation of a range of polyprenyl diphosphate products when incubated in the presence of isopentenyl diphosphate and (2E,6E)-farnesyl diphosphate or geranylgeranyl diphosphate [PMID 15653808].
